Pathway: Chloroalkane and chloroalkene degradation - Bacillus safensis
KEGG pathway bsaf00625
Organism: Bacillus safensis (Prokaryotes > Bacteria > Bacilli > Bacillus)
Derived from the reference map by orthology, which does not show that the pathway is active here.
Class: Metabolism > Xenobiotics biodegradation and metabolism

[Reactions]
* Formaldehyde => Formate. Formaldehyde + NAD+ + H2O <=> Formate + NADH + H+ (R00604, EC 1.2.1.46). Catalysed by glutathione-independent formaldehyde dehydrogenase: BSL056_12940.
* Chloroacetaldehyde => Chloroacetic acid. Chloroacetaldehyde + NAD+ + H2O <=> Chloroacetic acid + NADH + H+ (R05286, EC 1.2.1.3). Catalysed by aldehyde dehydrogenase (NAD+): BSL056_10470, BSL056_18825, BSL056_10030.
* trans-3-Chloro-2-propene-1-ol => trans-3-Chloroallyl aldehyde. trans-3-Chloro-2-propene-1-ol + NAD+ <=> trans-3-Chloroallyl aldehyde + NADH + H+ (R05233, EC 1.1.1.1). Catalysed by S-(hydroxymethyl)glutathione dehydrogenase / alcohol dehydrogenase: BSL056_01460.
* trans-3-Chloroallyl aldehyde => trans-3-Chloroacrylic acid. trans-3-Chloroallyl aldehyde + H2O <=> trans-3-Chloroacrylic acid + 2 H+ (R05237, EC 1.2.1.3). Catalysed by aldehyde dehydrogenase (NAD+): BSL056_10470, BSL056_18825, BSL056_10030.
* cis-3-Chloro-2-propene-1-ol => cis-3-Chloroallyl aldehyde. cis-3-Chloro-2-propene-1-ol + NAD+ <=> cis-3-Chloroallyl aldehyde + NADH + H+ (R05234, EC 1.1.1.1). Catalysed by S-(hydroxymethyl)glutathione dehydrogenase / alcohol dehydrogenase: BSL056_01460.
* cis-3-Chloroallyl aldehyde => cis-3-Chloroacrylic acid. cis-3-Chloroallyl aldehyde + H2O <=> cis-3-Chloroacrylic acid + 2 H+ (R05238, EC 1.2.1.3). Catalysed by aldehyde dehydrogenase (NAD+): BSL056_10470, BSL056_18825, BSL056_10030.
